MapMan bin: Protein homeostasis > protein quality control > smallHsp holdase chaperone activities > class-C-I protein
Species: Carica papaya
Database: MapMan bin assignment (PLAZA 5.0)
Identifier: 19.1.8.1
Parent bin: Protein homeostasis > protein quality control > smallHsp holdase chaperone activities

Genes assigned to this bin (12):
Cpa.g.sc19.241 Cpa.g.sc3.462 Cpa.g.sc81.164 Cpa.g.sc81.28 Cpa.g.sc81.30 Cpa.g.sc81.36 Cpa.g.sc81.37 Cpa.g.sc81.41 Cpa.g.sc81.43 Cpa.g.sc81.44 Cpa.g.sc81.45 Cpa.g.sc81.48
